UDP-alpha-D-glucuronate biosynthesis in Jatrophihabitans endophyticus

Class: Nucleotide-sugar biosynthesis. Proteins placed by automatic annotation (unreviewed entries).

Sub-pathway: UDP-alpha-D-glucuronate from UDP-alpha-D-glucose
Step 1 of 1: UDP-glucose 6-dehydrogenase (EC 1.1.1.22). Genes: SAMN05443575_4036 (A0A1M5TTV2)
  UDP-alpha-D-glucose + 2 NAD(+) + H2O = UDP-alpha-D-glucuronate + 2 NADH + 3 H(+) [RHEA:23596]
